Organism: Pisum sativum
Source: MapMan bin assignment (PLAZA 5.0)

Complex (10):
Psat1g074160 Psat1g111960 Psat2g004560 Psat7g091880 Psat5g246800 Psat1g216920 Psat5g126240 Psat6g000800 Psat7g245920 Psat7g092000

Complex (26):
Psat0s1446g0280, Psat0s2363g0200, Psat0s2754g0080, Psat0s3080g0080, Psat0s410g0160, Psat0s6989g0160, Psat0s7142g0160, Psat1g002320, Psat2g018280, Psat2g097040, Psat3g060160, Psat3g060600, Psat4g006480, Psat4g017200, Psat4g041040, Psat4g089880, Psat4g225520, Psat5g094200, Psat5g189160, Psat5g208760, Psat6g022440, Psat6g057600, Psat6g181560, Psat7g045200, Psat7g059720,
Psat7g196400

Assembly (33):
Psat0s3069g0040, Psat2g141680, Psat2g151360, Psat3g022640, Psat3g137040, Psat3g169440, Psat3g171080, Psat4g058760, Psat4g058800, Psat4g075640, Psat4g225320, Psat5g000600, Psat5g039080, Psat5g081600, Psat5g229000, Psat5g241400, Psat5g242680, Psat5g269080, Psat6g062520, Psat6g125120, Psat6g148880, Psat6g190880, Psat6g193680, Psat7g036720, Psat7g125000,
Psat7g125280, Psat7g125320, Psat7g149680, Psat7g150000, Psat7g177360, Psat7g208480, Psat7g262880, Psat7g264640

Repair and reassembly cycle (13):
Psat1g057880, Psat1g149440, Psat5g011960, Psat5g093920, Psat5g223120, Psat6g169400, Psat6g204040, Psat6g204800, Psat6g204920, Psat6g204960, Psat6g205080, Psat7g064320, Psat7g088320

Photosynthetic acclimation (26):
Psat3g008240 Psat2g015280 Psat2g167360 Psat4g037320 Psat0s236g0160 Psat0s1281g0080 Psat1g013000 Psat5g144480 Psat7g112120 Psat5g207080 Psat3g005000 Psat2g068960 Psat5g087360 Psat2g073080 Psat2g190920 Psat2g082560 Psat3g012680 Psat5g075880 Psat6g239080 Psat0s3211g0080 Psat7g051440 Psat6g219680 Psat7g250040 Psat5g153360 Psat3g118440
Psat1g051920

MapMan bin: Photosynthesis > photophosphorylation > photosystem II
Identifier: 1.1.1
Parent bin: Photosynthesis > photophosphorylation
Child terms with annotated genes: Photosynthesis > photophosphorylation > photosystem II > LHC-II complex (10); Photosynthesis > photophosphorylation > photosystem II > PS-II complex (26); Photosynthesis > photophosphorylation > photosystem II > assembly (33); Photosynthesis > photophosphorylation > photosystem II > repair and reassembly cycle (13); Photosynthesis > photophosphorylation > photosystem II > photosynthetic acclimation (26)
